Gut microbiome atlas model msp_0793: Glycerophospholipid metabolism
Organism: unclassified Clostridiales Family XIII. Incertae Sedis (metagenomic species pangenome msp_0793)
13 reactions.
The model file names no subsystems; reactions are grouped by the subsystem or pathway that their identifiers have in BiGG, VMH, KEGG or MetaCyc, so a group may be only a fragment of its pathway.

1. sn-Glycero-3-phosphocholine glycerophosphohydrolase (rxn00758), EC 3.1.4.2, 3.1.4.46
   H2O + Glycerophosphocholine → Glycerol-3-phosphate + Choline  (cytosol)

2. sn-Glycerol-3-phosphate:(acceptor) 2-oxidoreductase (rxn00616), EC 1.1.99.5
   FAD + Glycerol-3-phosphate ⇌ Glycerone-phosphate + FADH2  (cytosol)

3. sn-Glycerol-3-phosphate:NAD+ 2-oxidoreductase (rxn00611), EC 1.1.1.8, 1.1.1.94, 1.1.1.261
   NADH + H+ + Glycerone-phosphate → NAD + Glycerol-3-phosphate  (cytosol)

4. CDPdiacylglycerol:sn-glycerol-3-phosphate 3-phosphatidyltransferase (rxn06045), EC 2.7.8.5
   Glycerol-3-phosphate + CDP-diacylglycerol → CMP + Phosphatidylglycerophosphate  (cytosol)

5. sn-Glycerol-3-phosphate:NADP+ 2-oxidoreductase (rxn00612), EC 1.1.1.261, 1.1.1.94
   NADPH + H+ + Glycerone-phosphate → NADP + Glycerol-3-phosphate  (cytosol)

6. sn-Glycero-3-phosphoethanolamine glycerophosphohydrolase (rxn01073), EC 3.1.4.2, 3.1.4.46
   H2O + Glycerophosphoethanolamine → Glycerol-3-phosphate + Aminoethanol  (cytosol)

7. CTP:phosphatidate cytidyltransferase (rxn06043), EC 2.7.7.41
   CTP + 1,2-diacyl-sn-glycerol 3-phosphate ⇌ PPi + CDP-diacylglycerol  (cytosol)

8. rxn06081, EC 2.7.8.-
   CDP-diacylglycerol + Phosphatidylglycerol → CMP + Cardiolipin  (cytosol)

9. cardiolipin synthase (rxn07267), EC 2.7.8.-
   2 Phosphatidylglycerol ⇌ Glycerol + Cardiolipin  (cytosol)

10. rxn06233, EC 1.1.1.101
   NADPH + H+ + Acylglycerone phosphate → NADP + 1-Acyl-sn-glycerol 3-phosphate  (cytosol)

11. S-Adenosyl-L-methionine:ethanolamine-phosphate N-methyltransferase (rxn01478), EC 2.1.1.103
   S-Adenosyl-L-methionine + Phosphoethanolamine → S-Adenosyl-homocysteine + H+ + N-Methylethanolamine phosphate  (cytosol)

12. S-Adenosyl-L-methionine:phosphodimethylethanolamine (rxn04682), EC 2.1.1.103
   S-Adenosyl-homocysteine + H+ + Phosphocholine → S-Adenosyl-L-methionine + Phosphodimethylethanolamine  (cytosol)

13. S-Adenosyl-L-methionine:methylethanolamine phosphate (rxn04681), EC 2.1.1.103
   S-Adenosyl-L-methionine + N-Methylethanolamine phosphate → S-Adenosyl-homocysteine + H+ + Phosphodimethylethanolamine  (cytosol)